One subsystem of Flavobacterium_frigidarium_S25_bc21_testmultiplegenomes (TheMEMOLab/SalmonMicrobialGenomeAtlas_SMGA), a genome-scale metabolic model of Flavobacterium frigidarium: 3 reactions and 6 genes.
The model file names no subsystems; reactions are grouped by the subsystem or pathway that their identifiers have in BiGG, VMH, KEGG or MetaCyc, so a group may be only a fragment of its pathway.

1. glutathione hydrogen peroxide oxidoreductase, EC 1.11.1.9
   Hydrogen peroxide + 2 Reduced glutathione -> 2 H2O + Oxidized glutathione  (cytosol)
   Genes: Flavobacterium_frigidarium_S25_bc21__testmultiplegenomes.RAST.CDS.3081

2. glutathione gamma glutamylaminopeptidase, EC 2.3.2.2, 3.4.19.13
   H2O + Reduced glutathione <-> L-Glutamate + Cys Gly  (cytosol)
   Genes: Flavobacterium_frigidarium_S25_bc21__testmultiplegenomes.RAST.CDS.97

3. L cysteinylglycine dipeptidase, EC 3.4.11.1, 3.4.11.2, 3.4.11.23
   H2O + Cys Gly <-> Glycine + L-Cysteine  (cytosol)
   Genes: (Flavobacterium_frigidarium_S25_bc21__testmultiplegenomes.RAST.CDS.2360 or Flavobacterium_frigidarium_S25_bc21__testmultiplegenomes.RAST.CDS.2246) or Flavobacterium_frigidarium_S25_bc21__testmultiplegenomes.RAST.CDS.1434 or Flavobacterium_frigidarium_S25_bc21__testmultiplegenomes.RAST.CDS.31

Genes: Flavobacterium_frigidarium_S25_bc21__testmultiplegenomes.RAST.CDS.3081, Flavobacterium_frigidarium_S25_bc21__testmultiplegenomes.RAST.CDS.97, Flavobacterium_frigidarium_S25_bc21__testmultiplegenomes.RAST.CDS.2360, Flavobacterium_frigidarium_S25_bc21__testmultiplegenomes.RAST.CDS.2246, Flavobacterium_frigidarium_S25_bc21__testmultiplegenomes.RAST.CDS.1434, Flavobacterium_frigidarium_S25_bc21__testmultiplegenomes.RAST.CDS.31

Subsystem: Glutathione metabolism